Organism: Nonlabens tegetincola. Proteins placed by automatic annotation (unreviewed entries).

Sub-pathway: glutaryl-CoA from L-lysine
Step 6 of 6: dihydrolipoyllysine-residue succinyltransferase (EC 2.3.1.61). Genes: JCM19294_2453 (A0A090QJF4)
  N(6)-[(R)-dihydrolipoyl]-L-lysyl-[protein] + succinyl-CoA = N(6)-[(R)-S(8)-succinyldihydrolipoyl]-L-lysyl-[protein] + CoA [RHEA:15213]

Pathway: L-lysine degradation via saccharopine pathway (amino-acid degradation) in Nonlabens tegetincola.
